One subsystem of 2016507.3 (emmamglass/ProbioticsAndWomensHealth), a genome-scale metabolic model of Enemella dayhoffiae: 14 reactions and 27 genes.
The model file names no subsystems; reactions are grouped by the subsystem or pathway that their identifiers have in BiGG, VMH, KEGG or MetaCyc, so a group may be only a fragment of its pathway.
Gene identifiers with a prefix, such as krs:EQG70_17390, appear to be sequence matches in KEGG and can belong to other species.

reaction | equation | compartment | EC | gene rule | PMID
(R)-S-Lactoylglutathione methylglyoxal-lyase (isomerizing) | (R)-S-Lactoylglutathione ⇌ GSH + 2-Oxopropanal | cytosol | 4.4.1.5 | krs:EQG70_17390 or asf:SFBM_0457 or btk:BT9727_2965 or glo:Glov_3246 or kfl:Kfla_2674 | -
Glyoxalase Ii | H2O + (R)-S-Lactoylglutathione ⇌ D-Lactate + GSH + H+ | cytosol | 3.1.2.6 | bgl:bglu_1g11320 or mum:FCL38_05245 or aeq:AEQU_1523 or noa:BKM31_04775 or rca:Rcas_1819 | -
Lactate Racemase | L-Lactate ⇌ D-Lactate | cytosol | 5.1.2.1 | ndk:I601_3706 | -
D-Lactaldehyde Dehydrogenase | D-Lactaldehyde + NAD ⇌ NADH + H+ + 2-Oxopropanal | cytosol | 1.1.1.21, 1.1.1.78, 1.1.1.79 | actn:L083_2737 | -
(R)-Lactate Hydro-Lyase | H2O + 2-Oxopropanal → H+ + D-Lactate | cytosol | 4.2.1.130 | amyc:CU254_23335 | -
L-Lactate Dehydrogenase (Ferricytochrome) | L-Lactate + 2 Cytochrome c3+ ⇌ Pyruvate + 2 H+ + 2 Cytochrome c2+ | cytosol | 1.1.2.3 | eke:EK0264_10945 | -
Ppdk | ATP + Phosphate + Pyruvate → Phosphoenolpyruvate + PPi + AMP + 2 H+ | cytosol | 2.7.9.1 | tez:BKM78_07160 | -
NTP:pyruvate O2-phosphotransferase | NTP + Pyruvate ⇌ NDP + Phosphoenolpyruvate + H+ | cytosol | 2.7.1.40 | mph:MLP_41150 | -
'malic' enzyme | NAD + L-Malate ⇌ NADH + CO2 + Pyruvate | cytosol | 1.1.1.38, 1.1.1.39 | orz:FNH13_03555 or cwo:Cwoe_2866 | -
ATP:pyruvate, water phosphotransferase | H2O + ATP + Pyruvate → Phosphate + AMP + Phosphoenolpyruvate + 3 H+ | cytosol | 2.7.9.2 | arh:AHiyo8_45780 | -
Pyruvate:Ubiquinone Oxidoreductase | Ferricytochrome b1 + H2O + Pyruvate ⇌ Ferrocytochrome b1 + CO2 + Acetate + 2 H+ | cytosol | 1.2.5.1 | lmoi:VV02_03955 | -
ATP:acetate adenylyltransferase | ATP + Acetate → Acetyl adenylate + PPi | cytosol | 6.2.1.1 | msv:Mesil_1587 or rch:RUM_09930 or mph:MLP_49950 or sna:Snas_2842 or ali:AZOLI_p10191 | -
Acetyl Adenylate:Coa Acetyltransferase | CoA + Acetyl adenylate ⇌ AMP + Acetyl-CoA + H+ | cytosol | 6.2.1.1 | msv:Mesil_1587 or rch:RUM_09930 or mph:MLP_49950 or sna:Snas_2842 or ali:AZOLI_p10191 | -
Malate Synthase | H2O + Acetyl-CoA + Glyoxalate → CoA + H+ + L-Malate | cytosol | 2.3.3.9, 4.1.3.2 | satk:SA2016_4004 or arth:C3B78_02865 | -

Subsystem: Pyruvate metabolism